Biotin biosynthesis in Pseudanabaena PCC 7367

Genome GCF_000317065.1 (Cyanobacteriota); 5 of 8 orthologous groups present.

- UbiE, Ubiquinone/menaquinone biosynthesis C-methylase UbiE/MenG (COG2226): PSE7367_RS02525 (WP_015163792.1, 270 aa), PSE7367_RS04215 (WP_015164123.1, 378 aa), PSE7367_RS05275 (WP_015164340.1, 336 aa), PSE7367_RS07735 (WP_015164814.1, 249 aa), PSE7367_RS08240 (WP_015164914.1, 249 aa), PSE7367_RS12260 (WP_015165668.1, 237 aa), PSE7367_RS12525 (WP_015165722.1, 290 aa), PSE7367_RS13550 (WP_015165929.1, 204 aa), PSE7367_RS14230 (WP_015166056.1, 401 aa), PSE7367_RS14425 (WP_015166093.1, 331 aa), PSE7367_RS16285 (WP_015166444.1, 215 aa), PSE7367_RS16430 (WP_015166468.1, 318 aa), PSE7367_RS18170 (WP_015166800.1, 275 aa), PSE7367_RS18285 (WP_015166822.1, 293 aa)
- BioF, 7-keto-8-aminopelargonate synthetase (COG0156; EC 2.3.1.47): PSE7367_RS02240 (WP_015163738.1, 389 aa)
- BioD, Dethiobiotin synthetase (COG0132; EC 6.3.3.3): PSE7367_RS17545 (WP_015166682.1, 238 aa)
- BioB, Biotin synthase (COG0502; EC 2.8.1.6): PSE7367_RS08840 (WP_015165023.1, 322 aa)
- BirA2, Biotin-protein ligase (COG0340; EC 6.3.4.15): PSE7367_RS19840 (WP_015163300.1, 280 aa)
Not found in this genome: CypX (COG2124), BioW (COG1424), BioA (COG0161)
